EMBL GEMs Croceibacter atlanticus HTCC2559: Methylglyoxal Metabolism
Organism: Croceibacter atlanticus HTCC2559
3 reactions and 2 genes.
The model file names no subsystems; reactions are grouped by the subsystem or pathway that their identifiers have in BiGG, VMH, KEGG or MetaCyc, so a group may be only a fragment of its pathway.

reaction | equation | compartment | EC | gene rule | PMID
GLYOX: Hydroxyacylglutathione hydrolase | H2O + (R)-S-Lactoylglutathione → Reduced glutathione + H+ + D-Lactate | cytosol | 3.1.2.6 | CA2559_RS06440 [WP_013187046_1] | -
MGSA: Methylglyoxal synthase | Dihydroxyacetone phosphate → Methylglyoxal + Phosphate | cytosol | 4.2.3.3 | none (spontaneous) | -
ALR2: Aldose reductase (methylglyoxal) | H+ + Methylglyoxal + Nicotinamide adenine dinucleotide phosphate - reduced → Acetol + Nicotinamide adenine dinucleotide phosphate | cytosol | 1.1.1.- | CA2559_RS02190 [WP_013186201_1] | -

Genes: CA2559_RS02190, CA2559_RS06440